Ribosome 50S subunit in Longitalea SCSIO 12813

Genome GCF_030845195.1 (Bacteroidota); 31 of 33 orthologous groups present.

- RplA, Ribosomal protein L1 (COG0081): RA156_RS02470 (WP_306642494.1, 231 aa)
- RplB, Ribosomal protein L2 (COG0090): RA156_RS11540 (WP_306640245.1, 274 aa)
- RplC, Ribosomal protein L3 (COG0087): RA156_RS11555 (WP_306640248.1, 206 aa)
- RplD, Ribosomal protein L4 (COG0088): RA156_RS11550 (WP_306640247.1, 208 aa)
- RplE, Ribosomal protein L5 (COG0094): RA156_RS11495 (WP_306640237.1, 183 aa)
- RplF, Ribosomal protein L6P/L9E (COG0097): RA156_RS11480 (WP_306640234.1, 185 aa)
- RplI, Ribosomal protein L9 (COG0359): RA156_RS02265 (WP_306642452.1, 148 aa)
- RplJ, Ribosomal protein L10 (COG0244): RA156_RS02475 (WP_306642496.1, 175 aa)
- RplK, Ribosomal protein L11 (COG0080): RA156_RS02465 (WP_306642492.1, 145 aa)
- RplL, Ribosomal protein L7/L12 (COG0222): RA156_RS02480 (WP_306642499.1, 125 aa)
- RplM, Ribosomal protein L13 (COG0102): RA156_RS14495 (WP_306644186.1, 139 aa)
- RplN, Ribosomal protein L14 (COG0093): RA156_RS11505 (WP_306640239.1, 122 aa)
- RplO, Ribosomal protein L15 (COG0200): RA156_RS11460 (WP_306640230.1, 148 aa)
- RplP, Ribosomal protein L16/L10AE (COG0197): RA156_RS11520 (WP_306640242.1, 139 aa)
- RplR, Ribosomal protein L18 (COG0256): RA156_RS11475 (WP_306640233.1, 117 aa)
- RplS, Ribosomal protein L19 (COG0335): RA156_RS05075 (WP_306644179.1, 104 aa)
- RplT, Ribosomal protein L20 (COG0292): RA156_RS03425 (WP_306642793.1, 114 aa)
- RplU, Ribosomal protein L21 (COG0261): RA156_RS16295 (WP_306641658.1, 224 aa)
- RplV, Ribosomal protein L22 (COG0091): RA156_RS11530 (WP_306644184.1, 98 aa)
- RplW, Ribosomal protein L23 (COG0089): RA156_RS11545 (WP_306640246.1, 97 aa)
- RplX, Ribosomal protein L24 (COG0198): RA156_RS11500 (WP_306640238.1, 106 aa)
- RplY, Ribosomal protein L25 (general stress protein Ctc) (COG1825): RA156_RS15665 (WP_306641429.1, 206 aa)
- RpmA, Ribosomal protein L27 (COG0211): RA156_RS16290 (WP_306641656.1, 86 aa)
- RpmB, Ribosomal protein L28 (COG0227): RA156_RS10495 (WP_306639985.1, 80 aa)
- RpmD, Ribosomal protein L30/L7E (COG1841): RA156_RS11465 (WP_306640231.1, 59 aa)
- RpmE, Ribosomal protein L31 (COG0254): RA156_RS04470 (WP_306643171.1, 93 aa)
- RpmF, Ribosomal protein L32 (COG0333): RA156_RS13235 (WP_306640743.1, 61 aa)
- RpmG, Ribosomal protein L33 (COG0267): RA156_RS02950 (WP_306642637.1, 60 aa)
- RpmH, Ribosomal protein L34 (COG0230): RA156_RS00455 (WP_306641871.1, 55 aa)
- RpmI, Ribosomal protein L35 (COG0291): RA156_RS03420 (WP_306642791.1, 64 aa)
- RpmJ, Ribosomal protein L36 (COG0257): RA156_RS11440 (WP_042278928.1, 38 aa)
Not found in this genome: RplQ (COG0203), RpmC (COG0255)
